A KEGG organism pathway
Organism: Pantoea dispersa (Prokaryotes > Bacteria > Enterobacteria > Pantoea)
Genes are placed on KEGG's reference pathway by orthology. The organism may not use every step.
Only part of this genome's gene assignments is listed here.

Genes
- rnc (KFZ74_05105): ribonuclease III [K03685; EC 3.1.26.3]
- orn (KFZ74_01950): oligoribonuclease [K13288; EC 3.1.-.-]

Name of this pathway: Ribosome biogenesis in eukaryotes - Pantoea dispersa
KEGG pathway pdip03008
Class: Genetic Information Processing > Translation
